A KEGG organism pathway
Organism: Phasianus colchicus (Ring-necked pheasant) (Eukaryotes > Animals > Birds > Galliformes)
Derived from the reference map by orthology, which does not show that the pathway is active here.

[Reaction sequence 1]
(1) (Gal)2 (GlcA)1 (Xyl)1 (Ser)1 => (Gal)2 (GlcA)1 (GlcNAc)1 (Xyl)1 (Ser)1. UDP-N-acetyl-D-glucosamine + G00157 <=> UDP + G00162 (R05930, EC 2.4.1.223). Catalysed by alpha-1,4-N-acetylglucosaminyltransferase EXTL2: EXTL2 (116243553); alpha-1,4-N-acetylglucosaminyltransferase EXTL3: EXTL3 (116235605).
(2) (Gal)2 (GlcA)1 (GlcNAc)1 (Xyl)1 (Ser)1 => (Gal)2 (GlcA)2 (GlcNAc)1 (Xyl)1 (Ser)1. UDP-D-glucuronate + G00162 <=> UDP + G00163 (R05935, EC 2.4.1.225). Catalysed by glucuronyl/N-acetylglucosaminyl transferase EXT1: EXT1 (116227694), EXTL1 (116230047); glucuronyl/N-acetylglucosaminyl transferase EXT2: EXT2 (116229130).
(3) (Gal)2 (GlcA)2 (GlcNAc)1 (Xyl)1 (Ser)1 => (Gal)2 (GlcA)2 (GlcNAc)2 (Xyl)1 (Ser)1. UDP-N-acetyl-D-glucosamine + G00163 <=> UDP + G00164 (R05936, EC 2.4.1.224). Catalysed by alpha-1,4-N-acetylglucosaminyltransferase EXTL3: EXTL3.

[Reaction sequence 2 (genes listed for only part of it)]
(1) [Protein]-L-serine => (Xyl)1 (Ser)1. UDP-D-xylose + [Protein]-L-serine <=> UDP + G00154 (R05925, EC 2.4.2.26). Catalysed by protein xylosyltransferase: XYLT2 (116232673), XYLT1 (116237658).
(2) (Xyl)1 (Ser)1 => (Gal)1 (Xyl)1 (Ser)1. UDP-D-galactose + G00154 <=> UDP + G00155 (R05926, EC 2.4.1.133). Catalysed by xylosylprotein 4-beta-galactosyltransferase: B4GALT7 (116232056).
(3) (Gal)1 (Xyl)1 (Ser)1 => (Gal)2 (Xyl)1 (Ser)1. UDP-D-galactose + G00155 <=> UDP + G00156 (R05927, EC 2.4.1.134). Catalysed by galactosylxylosylprotein 3-beta-galactosyltransferase: B3GALT6 (116242558).
(4) (Gal)2 (Xyl)1 (Ser)1 => (Gal)2 (GlcA)1 (Xyl)1 (Ser)1. Reaction R05928. No gene is listed for this step.

[Further reactions]
G00164 + UDP-D-glucuronate <=> G00165 + UDP (R10138, EC 2.4.1.225). Catalysed by glucuronyl/N-acetylglucosaminyl transferase EXT1: EXT1, EXTL1; glucuronyl/N-acetylglucosaminyl transferase EXT2: EXT2.
G00165 + UDP-N-acetyl-D-glucosamine <=> G13062 + UDP (R10139, EC 2.4.1.224). Catalysed by glucuronyl/N-acetylglucosaminyl transferase EXT1: EXT1, EXTL1; glucuronyl/N-acetylglucosaminyl transferase EXT2: EXT2.

[Other genes on the map]
NDST1 (116232147): bifunctional heparan sulfate N-deacetylase/N-sulfotransferase 1 isoform X1 [K02576; EC 3.5.1.-, 2.8.2.8]
NDST2 (116235086): bifunctional heparan sulfate N-deacetylase/N-sulfotransferase 2 [K02577; EC 3.5.1.-, 2.8.2.8]
116231249: bifunctional heparan sulfate N-deacetylase/N-sulfotransferase 3 isoform X1 [K02578; EC 3.5.1.-, 2.8.2.8]
116231250: bifunctional heparan sulfate N-deacetylase/N-sulfotransferase 4 [K02579; EC 3.5.1.-, 2.8.2.8]
GLCE (116225491): D-glucuronyl C5-epimerase isoform X1 [K01793; EC 5.1.3.17]
HS2ST1 (116243559): heparan sulfate 2-O-sulfotransferase 1 [K02513; EC 2.8.2.-]
HS6ST1 (116236385): heparan-sulfate 6-O-sulfotransferase 1 [K02514; EC 2.8.2.-]
HS6ST2 (116229627): heparan-sulfate 6-O-sulfotransferase 2 [K08102; EC 2.8.2.-]
HS6ST3 (116240288): heparan-sulfate 6-O-sulfotransferase 3 [K08103; EC 2.8.2.-]
HS3ST1 (116225803): heparan sulfate glucosamine 3-O-sulfotransferase 1 [K01024; EC 2.8.2.23]
116231746: heparan sulfate glucosamine 3-O-sulfotransferase 1-like isoform X1 [K01024; EC 2.8.2.23]
HS3ST2 (116237443): heparan sulfate glucosamine 3-O-sulfotransferase 2 [K07808; EC 2.8.2.29]
116232654: heparan sulfate glucosamine 3-O-sulfotransferase 3B1-like [K07809; EC 2.8.2.30]
HS3ST5 (116240656): heparan sulfate glucosamine 3-O-sulfotransferase 5 [K08104; EC 2.8.2.23]

The pathway described above: Glycosaminoglycan biosynthesis - heparan sulfate / heparin - Phasianus colchicus (Ring-necked pheasant)
KEGG pathway pcoc00534
Class: Metabolism > Glycan biosynthesis and metabolism

[Modules complete in this genome]
Glycosaminoglycan biosynthesis, heparan sulfate backbone (M00059)
